IMP biosynthesis via de novo pathway in Clostridium sartagoforme

Class: Purine metabolism. Proteins placed by automatic annotation (unreviewed entries).

Sub-pathway: IMP from 5-formamido-1-(5-phospho-D-ribosyl)imidazole-4-carboxamide
Step 1 of 1: IMP cyclohydrolase (EC 3.5.4.10); phosphoribosylaminoimidazolecarboxamide formyltransferase (EC 2.1.2.3). Genes: purH (E5347_01145, A0A4S2DQL6)
  IMP + H2O = 5-formamido-1-(5-phospho-D-ribosyl)imidazole-4-carboxamide [RHEA:18445]
  (6R)-10-formyltetrahydrofolate + 5-amino-1-(5-phospho-beta-D-ribosyl)imidazole-4-carboxamide = 5-formamido-1-(5-phospho-D-ribosyl)imidazole-4-carboxamide + (6S)-5,6,7,8-tetrahydrofolate [RHEA:22192]

Sub-pathway: N(1)-(5-phospho-D-ribosyl)glycinamide from 5-phospho-alpha-D-ribose 1-diphosphate
Step 1 of 2: amidophosphoribosyltransferase (EC 2.4.2.14). Genes: purF (E5347_01130, A0A4S2DQW7)
  5-phospho-beta-D-ribosylamine + L-glutamate + diphosphate = 5-phospho-alpha-D-ribose 1-diphosphate + L-glutamine + H2O [RHEA:14905]
Step 2 of 2: phosphoribosylamine--glycine ligase (EC 6.3.4.13). Genes: purD (E5347_01150, A0A4S2DMZ4)
  5-phospho-beta-D-ribosylamine + glycine + ATP = N(1)-(5-phospho-beta-D-ribosyl)glycinamide + ADP + phosphate + H(+) [RHEA:17453]

Sub-pathway: N(2)-formyl-N(1)-(5-phospho-D-ribosyl)glycinamide from N(1)-(5-phospho-D-ribosyl)glycinamide (10-formyl THF route)
Step 1 of 1: phosphoribosylglycinamide formyltransferase 1 (EC 2.1.2.2). Genes: purN (E5347_01140, A0A4S2DQL3)
  N(1)-(5-phospho-beta-D-ribosyl)glycinamide + (6R)-10-formyltetrahydrofolate = N(2)-formyl-N(1)-(5-phospho-beta-D-ribosyl)glycinamide + (6S)-5,6,7,8-tetrahydrofolate + H(+) [RHEA:15053]

Sub-pathway: 5-amino-1-(5-phospho-D-ribosyl)imidazole from N(2)-formyl-N(1)-(5-phospho-D-ribosyl)glycinamide
Step 2 of 2: phosphoribosylformylglycinamidine cyclo-ligase (EC 6.3.3.1). Genes: purM (E5347_01135, A0A4S2DNT1)
  2-formamido-N(1)-(5-O-phospho-beta-D-ribosyl)acetamidine + ATP = 5-amino-1-(5-phospho-beta-D-ribosyl)imidazole + ADP + phosphate + H(+) [RHEA:23032]

Sub-pathway: 5-amino-1-(5-phospho-D-ribosyl)imidazole-4-carboxylate from 5-amino-1-(5-phospho-D-ribosyl)imidazole (N5-CAIR route)
Step 2 of 2: 5-(carboxyamino)imidazole ribonucleotide mutase (EC 5.4.99.18). Genes: purE (E5347_01120, A0A4S2DMC9)
  5-carboxyamino-1-(5-phospho-D-ribosyl)imidazole + H(+) = 5-amino-1-(5-phospho-D-ribosyl)imidazole-4-carboxylate [RHEA:13193]

Sub-pathway: 5-amino-1-(5-phospho-D-ribosyl)imidazole-4-carboxamide from 5-amino-1-(5-phospho-D-ribosyl)imidazole-4-carboxylate
Step 1 of 2: phosphoribosylaminoimidazolesuccinocarboxamide synthase (EC 6.3.2.6). Genes: purC (E5347_01125, A0A4V3RLG2)
  5-amino-1-(5-phospho-D-ribosyl)imidazole-4-carboxylate + L-aspartate + ATP = (2S)-2-[5-amino-1-(5-phospho-beta-D-ribosyl)imidazole-4-carboxamido]succinate + ADP + phosphate + 2 H(+) [RHEA:22628]
Step 2 of 2: adenylosuccinate lyase (EC 4.3.2.2). Genes: E5347_04060 (A0A4S2DSF1)
  N(6)-(1,2-dicarboxyethyl)-AMP = fumarate + AMP [RHEA:16853]
  (2S)-2-[5-amino-1-(5-phospho-beta-D-ribosyl)imidazole-4-carboxamido]succinate = 5-amino-1-(5-phospho-beta-D-ribosyl)imidazole-4-carboxamide + fumarate [RHEA:23920]
